Pathway: Terpenoid backbone biosynthesis - Haliotis rufescens (red abalone)
KEGG pathway hrf00900
Organism: Haliotis rufescens (red abalone) (Eukaryotes > Animals > other Protostomes > Mollusks)
Derived from the reference map by orthology, which does not show that the pathway is active here.
Class: Metabolism > Metabolism of terpenoids and polyketides

Terpenoids, also known as isoprenoids, are a large class of natural products consisting of isoprene (C5) units. There are two biosynthetic pathways, the mevalonate pathway and the non-mevalonate pathway or the MEP/DOXP pathway, for the terpenoid building blocks: isopentenyl diphosphate (IPP) and dimethylallyl diphosphate (DMAPP). The action of prenyltransferases then generates higher-order building blocks: geranyl diphosphate (GPP), farsenyl diphosphate (FPP), and geranylgeranyl diphosphate (GGPP), which are the precursors of monoterpenoids (C10), sesquiterpenoids (C15), and diterpenoids (C20), respectively. Condensation of these building blocks gives rise to the precursors of sterols (C30) and carotenoids (C40). The MEP/DOXP pathway is absent in higher animals and fungi, but in green plants the MEP/DOXP and mevalonate pathways co-exist in separate cellular compartments. The MEP/DOXP pathway, operating in the plastids, is responsible for the formation of essential oil monoterpenes and linalyl acetate, some sesquiterpenes, diterpenes, and carotenoids and phytol. The mevalonate pathway, operating in the cytosol, gives rise to triterpenes, sterols, and most sesquiterpenes.

C5 isoprenoid biosynthesis, mevalonate pathway (module M00095, complete in this genome):
1) Acetyl-CoA <=> Acetoacetyl-CoA. 2 Acetyl-CoA <=> CoA + Acetoacetyl-CoA (R00238, EC 2.3.1.9). Catalysed by acetyl-CoA C-acetyltransferase: 124111262, 124122719.
2) Acetoacetyl-CoA + Acetyl-CoA => (S)-3-Hydroxy-3-methylglutaryl-CoA. (S)-3-Hydroxy-3-methylglutaryl-CoA + CoA <=> Acetyl-CoA + H2O + Acetoacetyl-CoA (R01978, EC 2.3.3.10). Catalysed by hydroxymethylglutaryl-CoA synthase: 124111764.
3) (S)-3-Hydroxy-3-methylglutaryl-CoA => (R)-Mevalonate. (R)-Mevalonate + CoA + 2 NADP+ <=> (S)-3-Hydroxy-3-methylglutaryl-CoA + 2 NADPH + 2 H+ (R02082, EC 1.1.1.34). Catalysed by hydroxymethylglutaryl-CoA reductase (NADPH): 124146826.
4) (R)-Mevalonate => (R)-5-Phosphomevalonate. ATP + (R)-Mevalonate <=> ADP + (R)-5-Phosphomevalonate (R02245, EC 2.7.1.36). Catalysed by mevalonate kinase: 124133427.
5) (R)-5-Phosphomevalonate => (R)-5-Diphosphomevalonate. ATP + (R)-5-Phosphomevalonate <=> ADP + (R)-5-Diphosphomevalonate (R03245, EC 2.7.4.2). Catalysed by phosphomevalonate kinase: 124142392.
6) (R)-5-Diphosphomevalonate => Isopentenyl diphosphate. ATP + (R)-5-Diphosphomevalonate <=> ADP + Orthophosphate + Isopentenyl diphosphate + CO2 (R01121, EC 4.1.1.33). Catalysed by diphosphomevalonate decarboxylase: 124135351.
7) Isopentenyl diphosphate <=> Dimethylallyl diphosphate (R01123, EC 5.3.3.2). Catalysed by isopentenyl-diphosphate Delta-isomerase: 124131004.

C10-C20 isoprenoid biosynthesis, non-plant eukaryotes (module M00367, complete in this genome):
1) Dimethylallyl diphosphate + Isopentenyl diphosphate => Geranyl diphosphate. Dimethylallyl diphosphate + Isopentenyl diphosphate <=> Diphosphate + Geranyl diphosphate (R01658, EC 2.5.1.1). Catalysed by farnesyl diphosphate synthase: 124151331; geranylgeranyl diphosphate synthase, type III: 124110638.
2) Geranyl diphosphate + Isopentenyl diphosphate => trans,trans-Farnesyl diphosphate. Geranyl diphosphate + Isopentenyl diphosphate <=> Diphosphate + trans,trans-Farnesyl diphosphate (R02003, EC 2.5.1.10). Catalysed by farnesyl diphosphate synthase: 124151331; geranylgeranyl diphosphate synthase, type III: 124110638.
3) trans,trans-Farnesyl diphosphate + Isopentenyl diphosphate => Geranylgeranyl diphosphate. trans,trans-Farnesyl diphosphate + Isopentenyl diphosphate <=> Diphosphate + Geranylgeranyl diphosphate (R02061, EC 2.5.1.29). Catalysed by geranylgeranyl diphosphate synthase, type III: 124110638.

Further reactions:
Isopentenyl phosphate => Isopentenyl diphosphate. ATP + Isopentenyl phosphate <=> ADP + Isopentenyl diphosphate (R10093, EC 2.7.4.26). Catalysed by isopentenyl phosphate kinase: 124131008.
trans,trans-Farnesyl diphosphate => ditrans,polycis-Polyprenyl diphosphate. trans,trans-Farnesyl diphosphate + n Isopentenyl diphosphate <=> ditrans,polycis-Polyprenyl diphosphate + n Diphosphate (R05556, EC 2.5.1.87). Catalysed by ditrans,polycis-polyprenyl diphosphate synthase: 124116326; dehydrodolichyl diphosphate syntase complex subunit NUS1: 124141429.
trans,trans-Farnesyl diphosphate => all-trans-Decaprenyl diphosphate. trans,trans-Farnesyl diphosphate + 7 Isopentenyl diphosphate <=> all-trans-Decaprenyl diphosphate + 7 Diphosphate (R09249, EC 2.5.1.91). Catalysed by decaprenyl-diphosphate synthase subunit 1: 124129214; decaprenyl-diphosphate synthase subunit 2: 124143848.
trans,trans-Farnesyl diphosphate => S-Farnesyl protein. trans,trans-Farnesyl diphosphate + Protein-cysteine <=> S-Farnesyl protein + Diphosphate (R09844, EC 2.5.1.58). Catalysed by protein farnesyltransferase subunit beta: 124141973; protein farnesyltransferase/geranylgeranyltransferase type-1 subunit alpha: 124143389.
S-Farnesyl protein => Protein C-terminal S-farnesyl-L-cysteine. S-Farnesyl protein + H2O <=> Protein C-terminal S-farnesyl-L-cysteine + Peptide (R09845, EC 3.4.24.84). Catalysed by STE24 endopeptidase: 124139037; intramembrane prenyl-peptidase: 124127357.
Protein C-terminal S-farnesyl-L-cysteine => Protein C-terminal S-farnesyl-L-cysteine methyl ester. S-Adenosyl-L-methionine + Protein C-terminal S-farnesyl-L-cysteine <=> S-Adenosyl-L-homocysteine + Protein C-terminal S-farnesyl-L-cysteine methyl ester (R04496, EC 2.1.1.100). Catalysed by protein-S-isoprenylcysteine O-methyltransferase: 124152486.

Modules complete in this genome:
C10-C20 isoprenoid biosynthesis, non-plant eukaryotes (M00367)
C5 isoprenoid biosynthesis, mevalonate pathway (M00095)
